MapMan bin: DNA damage response > homologous recombination repair (HR) > BRCA1-BARD1 DNA-damage response heterodimer > component BRCA1/BARD1
Species: Brachypodium distachyon
Database: MapMan bin assignment (PLAZA 5.0)
Identifier: 14.3.1.1
Parent bin: DNA damage response > homologous recombination repair (HR) > BRCA1-BARD1 DNA-damage response heterodimer

Genes assigned to this bin (4):
LOC100835205, LOC100828996, LOC100842545, LOC100842826
